Gut microbiome atlas model msp_1228: Fatty acid biosynthesis
Organism: unclassified Clostridiales 1 (metagenomic species pangenome msp_1228)
14 reactions.
The model file names no subsystems; reactions are grouped by the subsystem or pathway that their identifiers have in BiGG, VMH, KEGG or MetaCyc, so a group may be only a fragment of its pathway.

reaction | equation | compartment | EC | gene rule | PMID
Acetyl-CoA:carbon-dioxide ligase (ADP-forming) | ATP + Acetyl-CoA + H2CO3 ⇌ ADP + Phosphate + H+ + Malonyl-CoA | cytosol | 6.4.1.2 | - | -
malonyl-ACP:[acyl-carrier-protein] transferase | Malonyl-CoA + ACP ⇌ CoA + Malonyl-acyl-carrierprotein- | cytosol | 2.3.1.0, 2.3.1.39, 2.3.1.85, 2.3.1.86 | - | -
Palmitate:CoA ligase (AMP-forming) | ATP + CoA + H+ + Palmitate → PPi + AMP + Palmitoyl-CoA | cytosol | 6.2.1.3 | - | -
(3R)-3-Hydroxypalmitoyl-[acyl-carrier-protein]:NADP+ oxidoreductase | NADPH + H+ + 3-oxohexadecanoyl-acp → NADP + R-3-hydroxypalmitoyl-acyl-carrierprotein- | cytosol | 1.1.1.100, 2.3.1.85, 2.3.1.86 | - | -
(3R)-3-Hydroxyhexanoyl-[acyl-carrier-protein]:NADP+ oxidoreductase | NADPH + H+ + 3-Oxohexanoyl-[acp] → NADP + D-3-Hydroxyhexanoyl-[acp] | cytosol | 1.1.1.100, 2.3.1.85, 2.3.1.86 | - | -
(3R)-3-Hydroxydecanoyl-[acyl-carrier-protein]:NADP+ oxidoreductase | NADPH + H+ + 3-oxodecanoyl-acp → NADP + (R)-3-Hydroxydecanoyl-[acyl-carrier protein] | cytosol | 1.1.1.100, 2.3.1.85, 2.3.1.86 | - | -
(3R)-3-Hydroxybutanoyl-[acyl-carrier protein]:NADP+ oxidoreductase | NADP + (R)-3-Hydroxybutanoyl-[acyl-carrier protein] ⇌ NADPH + H+ + Acetoacetyl-ACP | cytosol | 1.1.1.100, 2.3.1.85, 2.3.1.86 | - | -
(3R)-3-Hydroxydodecanoyl-[acyl-carrier-protein]:NADP+ oxidoreductase | NADPH + H+ + 3-oxododecanoyl-acp → NADP + D-3-Hydroxydodecanoyl-[acp] | cytosol | 1.1.1.100, 2.3.1.85, 2.3.1.86 | - | -
(3R)-3-Hydroxyoctanoyl-[acyl-carrier-protein]:NADP+ oxidoreductase | NADPH + H+ + 3-oxooctanoyl-acp → NADP + (R)-3-Hydroxyoctanoyl-[acyl-carrier protein] | cytosol | 1.1.1.100, 2.3.1.85, 2.3.1.86 | - | -
(3R)-3-Hydroxytetradecanoyl-[acyl-carrier-protein]:NADP+ | NADPH + H+ + 3-oxotetradecanoyl-acp → NADP + HMA | cytosol | 1.1.1.100, 2.3.1.85, 2.3.1.86 | - | -
Dodecanoyl-[acyl-carrier-protein] hydrolase | H2O + Dodecanoyl-ACP → H+ + ddca + ACP | cytosol | 3.1.2.21, 3.1.2.14 | - | -
3oxoacyl-acp reductase (c18:0) | NADPH + H+ + 3-Oxostearoyl-[acp] → NADP + 3-Hydroxystearoyl-[acp] | cytosol | 1.1.1.100 | - | -
fatty-acyl-ACP hydrolase | H2O + Decanoyl-ACP → H+ + Decanoate + ACP | cytosol | 3.1.2.14, 3.1.2.- | - | -
fatty-acyl-ACP hydrolase | H2O + Octanoyl-ACP → H+ + octanoate + ACP | cytosol | 3.1.2.14, 3.1.2.- | - | -